EMBL GEMs Pseudoruegeria sabulilitoris GJMS 35: Glycine, serine, alanine, and threonine metabolism
Organism: Pseudoruegeria sabulilitoris GJMS 35
4 reactions and 4 genes.
The model file names no subsystems; reactions are grouped by the subsystem or pathway that their identifiers have in BiGG, VMH, KEGG or MetaCyc, so a group may be only a fragment of its pathway.

- L-2-Amino-3-oxobutanoate + CoA → Acetyl-CoA + Glycine in the cytosol. Glycine C acetyltransferase  irreversible (EC 2.3.1.37), encoded by WP_068307620.1.
- L-Homoserine + NAD+ ⇌ L-Aspartate 4-semialdehyde + H+ + NADH in the cytosol. HSDx (EC 1.1.1.3), encoded by WP_068312524.1.
- L-Allo-threonine → Acetaldehyde + Glycine in the cytosol. L-allo-Threonine Aldolase (EC 4.1.2.5), encoded by WP_068312414.1 or WP_068312697.1.
- L-Threonine → Acetaldehyde + Glycine in the cytosol. Threonine aldolase (EC 4.1.2.5), encoded by WP_068312414.1 or WP_068312697.1.

Genes: WP_068307620.1, WP_068312524.1, WP_068312414.1, WP_068312697.1